Ribosome biogenesis in eukaryotes - Cucumis melo (muskmelon)
KEGG pathway cmo03008
Organism: Cucumis melo (muskmelon) (Eukaryotes > Plants > Eudicots > Cucumber family)
Projected from a reference pathway through KEGG orthologs, so not all of it need apply to this organism.
Class: Genetic Information Processing > Translation

Genes:
  103503484: casein kinase II subunit beta-1-like isoform X1 [K03115]
  103496901: putative casein kinase II subunit beta-4 [K03115]
  103487847: casein kinase II subunit alpha-2-like isoform X1 [K03097; EC 2.7.11.1]
  103484842: casein kinase II subunit alpha isoform X1 [K03097; EC 2.7.11.1]
  103484833: casein kinase II subunit alpha-2 [K03097; EC 2.7.11.1]
  103498805: uncharacterized protein LOC103498805 isoform X1 [K14544]
  103496672: uncharacterized protein LOC103496672 isoform X1 [K14545]
  103499777: uncharacterized protein LOC103499777 isoform X1 [K14546]
  103497817: uncharacterized protein LOC103497817 [K14546]
  103493610: WD repeat-containing protein PCN [K14548]
  103492718: protein SLOW WALKER 1 [K14549]
  103494871: uncharacterized protein At3g06530 [K14550]
  103494254: uncharacterized protein LOC103494254 isoform X1 [K14552]
  103497366: U3 small nucleolar RNA-associated protein 18 homolog [K14553]
  103492195: uncharacterized protein LOC103492195 [K14554]
  103488579: protein TORMOZ EMBRYO DEFECTIVE isoform X1 [K14555]
  103500839: uncharacterized protein LOC103500839 isoform X2 [K14556]
  103484621: uncharacterized protein LOC103484621 [K14557]
  103494721: periodic tryptophan protein 2 [K14558]
  103502329: M phase phosphoprotein 10 [K14559]
  103504207: uncharacterized protein LOC103504207 [K14560]
  127150525: uncharacterized protein LOC127150525 [K14560]
  103503328: uncharacterized protein LOC103503328 [K14561]
  103484122: rRNA 2'-O-methyltransferase fibrillarin 2-like [K14563; EC 2.1.1.-]
  103504613: rRNA 2'-O-methyltransferase fibrillarin 1-like [K14563; EC 2.1.1.-]
  103502340: nucleolar protein 56-like [K14564]
  103495781: probable nucleolar protein 5-2 [K14565]
  103497328: uncharacterized protein LOC103497328 [K12845]
  103487460: uncharacterized protein LOC103487460 [K12845]
  103491111: H/ACA ribonucleoprotein complex subunit 4 [K11131; EC 5.4.99.-]
  103495169: H/ACA ribonucleoprotein complex subunit 2-like protein [K11129]
  103485980: putative H/ACA ribonucleoprotein complex subunit 1-like protein 1 [K11128]
  103489864: H/ACA ribonucleoprotein complex subunit 3-like protein [K11130]
  103486894: uncharacterized protein LOC103486894 [K14566]
  103492806: uncharacterized protein LOC103492806 isoform X1 [K14567]
  103486891: uncharacterized protein LOC103486891 [K14568; EC 2.1.1.260]
  103490911: uncharacterized protein LOC103490911 [K14568; EC 2.1.1.260]
  103490158: uncharacterized protein LOC103490158 isoform X1 [K14569]
  103491965: RNA cytidine acetyltransferase 1-like isoform X2 [K14521; EC 2.3.1.-]
  103484684: RNA cytidine acetyltransferase 2 [K14521; EC 2.3.1.-]
  103492235: RNA cytidine acetyltransferase 1-like [K14521; EC 2.3.1.-]
  103491940: probable RNA 3'-terminal phosphate cyclase-like protein [K11108]
  103493121: ribonucleases P/MRP protein subunit POP1 [K01164; EC 3.1.26.5]
  103486457: ribonuclease MRP protein subunit POP4 isoform X1 [K03538; EC 3.1.26.5]
  103500063: probable ribonuclease P/MRP protein subunit POP5 isoform X1 [K03537; EC 3.1.26.5]
  103494973: probable ribonuclease P/MRP protein subunit POP5 isoform X1 [K03537; EC 3.1.26.5]
  103501887: uncharacterized protein LOC103501887 isoform X1 [K03539; EC 3.1.26.5]
  103504042: small RNA degrading nuclease 5 [K14570; EC 3.1.-.-]
  103484801: small RNA degrading nuclease 1 [K14570; EC 3.1.-.-]
  103491603: oligoribonuclease isoform X2 [K13288; EC 3.1.-.-]
  103503346: 5'-3' exoribonuclease 3 isoform X1 [K12619; EC 3.1.13.-]
  103487763: nucleolar GTP-binding protein 1-like [K06943]
  103483419: nucleolar GTP-binding protein 1 isoform X1 [K06943]
  103498049: nuclear/nucleolar GTPase 2 [K14537]
  103492649: guanine nucleotide-binding protein-like NSN1 [K14538]
  103493305: guanine nucleotide-binding protein-like NSN1 [K14538]
  103497490: cell division control protein 48 homolog C-like isoform X2 [K14571]
  103489883: cell division control protein 48 homolog C-like [K14571]
  103500710: midasin isoform X1 [K14572]
  103490362: uncharacterized protein LOC103490362 [K14573]
  103482733: RNA-binding NOB1-like protein [K11883]
  103502727: GTP-binding nuclear protein Ran-3-like [K07936]
  103502728: GTP-binding nuclear protein Ran-3-like [K07936]
  103502729: GTP-binding nuclear protein Ran-3 [K07936]
  103488283: GTP-binding nuclear protein Ran1A-like [K07936]
  103495776: protein EXPORTIN 1A [K14290]
  103485035: uncharacterized protein LOC103485035 [K07562]
  103492171: eukaryotic translation initiation factor 6-2 [K03264]
  103499608: eukaryotic translation initiation factor 6-2-like [K03264]
  103504043: uncharacterized protein LOC103504043 [K14574]
  103490156: uncharacterized protein LOC103490156 [K14536; EC 3.6.5.-]
  103502230: GTPase LSG1-2-like [K14539; EC 3.6.1.-]
  103486077: GTPase LSG1-2-like [K14539; EC 3.6.1.-]
  103501927: adenylate kinase isoenzyme 6 homolog [K18532; EC 2.7.4.3]
  103482696: uncharacterized protein LOC103482696 [K07178; EC 2.7.11.1]
  103490943: serine/threonine-protein kinase rio2 [K07179; EC 2.7.11.1]
  127151549: 18S ribosomal RNA [K01979]
  127146148: 18S ribosomal RNA [K01979]
  127145913: 18S ribosomal RNA [K01979]
  127144356: 18S ribosomal RNA [K01979]
  127146944: 18S ribosomal RNA [K01979]
  127151557: 18S ribosomal RNA [K01979]
  127145744: 18S ribosomal RNA [K01979]
  127146025: 18S ribosomal RNA [K01979]
  127151584: 28S ribosomal RNA [K01982]
  127151590: 28S ribosomal RNA [K01982]
  127147408: 28S ribosomal RNA [K01982]
  127151593: 28S ribosomal RNA [K01982]
  127147199: 28S ribosomal RNA [K01982]
  127146688: 28S ribosomal RNA [K01982]
  127151587: 28S ribosomal RNA [K01982]
  127151588: 28S ribosomal RNA [K01982]
  127145723: 28S ribosomal RNA [K01982]
  127144090: small nucleolar RNA U3 [K14483]
